L-methionine biosynthesis via de novo pathway in Eudromia elegans

Class: Amino-acid biosynthesis. Proteins placed by automatic annotation (unreviewed entries).

Sub-pathway: L-methionine from L-homocysteine (MetH route)
Step 1 of 1: methionine synthase (EC 2.1.1.13). Genes: Mtr_0 (EUDELE_R03468, A0A7K7VC72)
  (6S)-5-methyl-5,6,7,8-tetrahydrofolate + L-homocysteine = (6S)-5,6,7,8-tetrahydrofolate + L-methionine [RHEA:11172]

Not placed at a step:
Other members. Genes: Bhmt (EUDELE_R04221, A0A7K7UT62)
